A KEGG organism pathway
Organism: Corynebacterium ramonii FRC0011 (Prokaryotes > Bacteria > Actinomycetota > Corynebacterium)
Derived from the reference map by orthology, which does not show that the pathway is active here.

Reaction sequence 1
1. beta-D-Glucose 6-phosphate => D-Glucono-1,5-lactone 6-phosphate. beta-D-Glucose 6-phosphate + NADP+ <=> D-Glucono-1,5-lactone 6-phosphate + NADPH + H+ (R02736, EC 1.1.1.363, 1.1.1.49). Catalysed by glucose-6-phosphate 1-dehydrogenase: zwf (CulFRC11_1183). Alternatively: beta-D-Glucose 6-phosphate + NAD+ <=> D-Glucono-1,5-lactone 6-phosphate + NADH + H+ (R10907, EC 1.1.1.363). Catalysed by glucose-6-phosphate 1-dehydrogenase: zwf.
2. D-Glucono-1,5-lactone 6-phosphate => 6-Phospho-D-gluconate. D-Glucono-1,5-lactone 6-phosphate + H2O <=> 6-Phospho-D-gluconate (R02035, EC 3.1.1.31). Catalysed by 6-phosphogluconolactonase: pgl (CulFRC11_1185).
3. 6-Phospho-D-gluconate => D-Ribulose 5-phosphate. 6-Phospho-D-gluconate + NADP+ <=> D-Ribulose 5-phosphate + CO2 + NADPH + H+ (R01528, EC 1.1.1.44). Catalysed by 6-phosphogluconate dehydrogenase: gnd (CulFRC11_1083). Alternatively: 6-Phospho-D-gluconate + NAD+ <=> D-Ribulose 5-phosphate + CO2 + NADH + H+ (R10221, EC 1.1.1.343). Catalysed by 6-phosphogluconate dehydrogenase: gnd.
4. D-Ribulose 5-phosphate <=> D-Xylulose 5-phosphate (R01529, EC 5.1.3.1). Catalysed by ribulose-phosphate 3-epimerase: rpe (CulFRC11_1200).
5. From the product of step 3: D-Ribulose 5-phosphate <=> D-Ribose 5-phosphate. D-Ribose 5-phosphate <=> D-Ribulose 5-phosphate (R01056, EC 5.3.1.6). Catalysed by ribose 5-phosphate isomerase B: ripB (CulFRC11_1682).
6. D-Ribose 5-phosphate + D-Xylulose 5-phosphate <=> Sedoheptulose 7-phosphate + D-Glyceraldehyde 3-phosphate. Sedoheptulose 7-phosphate + D-Glyceraldehyde 3-phosphate <=> D-Ribose 5-phosphate + D-Xylulose 5-phosphate (R01641, EC 2.2.1.1). Catalysed by transketolase: tkt (CulFRC11_1181).
7. Sedoheptulose 7-phosphate + D-Glyceraldehyde 3-phosphate <=> D-Erythrose 4-phosphate + D-Fructose 6-phosphate (R08575, EC 2.2.1.2). Catalysed by transaldolase: tal (CulFRC11_1182).
8. D-Erythrose 4-phosphate + D-Xylulose 5-phosphate <=> D-Fructose 6-phosphate + D-Glyceraldehyde 3-phosphate. D-Fructose 6-phosphate + D-Glyceraldehyde 3-phosphate <=> D-Erythrose 4-phosphate + D-Xylulose 5-phosphate (R01067, EC 2.2.1.1). Catalysed by transketolase: tkt.
9. D-Fructose 6-phosphate <=> alpha-D-Glucose 6-phosphate. alpha-D-Glucose 6-phosphate <=> D-Fructose 6-phosphate (R13199, EC 5.3.1.9). Catalysed by glucose-6-phosphate isomerase: pgi (CulFRC11_0687).
10. alpha-D-Glucose 6-phosphate <=> beta-D-Glucose 6-phosphate (R02739, EC 5.3.1.9). Catalysed by glucose-6-phosphate isomerase: pgi.

Reaction sequence 2 (genes listed for only part of it)
1. D-Ribulose 5-phosphate + Formaldehyde <=> D-arabino-Hex-3-ulose 6-phosphate. Reaction R05338. No gene is listed for this step.
2. D-arabino-Hex-3-ulose 6-phosphate <=> D-Fructose 6-phosphate. Reaction R05339. No gene is listed for this step.
3. D-Fructose 6-phosphate => D-Fructose 1,6-bisphosphate. ATP + D-Fructose 6-phosphate <=> ADP + D-Fructose 1,6-bisphosphate (R00756, EC 2.7.1.11). Catalysed by ATP-dependent phosphofructokinase / diphosphate-dependent phosphofructokinase: pfkA (CulFRC11_0936).
4. D-Fructose 1,6-bisphosphate <=> D-Glyceraldehyde 3-phosphate. D-Fructose 1,6-bisphosphate <=> Glycerone phosphate + D-Glyceraldehyde 3-phosphate (R01068, EC 4.1.2.13). Catalysed by fructose-bisphosphate aldolase, class II: fbaA (CulFRC11_1958).

Further reactions
D-Ribose 5-phosphate <=> 5-Phospho-alpha-D-ribose 1-diphosphate. ATP + D-Ribose 5-phosphate <=> AMP + 5-Phospho-alpha-D-ribose 1-diphosphate (R01049, EC 2.7.6.1). Catalysed by ribose-phosphate pyrophosphokinase: prs (CulFRC11_0752).
D-Fructose 6-phosphate <=> D-Fructose 1,6-bisphosphate. Diphosphate + D-Fructose 6-phosphate <=> Orthophosphate + D-Fructose 1,6-bisphosphate (R00764, EC 2.7.1.90). Catalysed by ATP-dependent phosphofructokinase / diphosphate-dependent phosphofructokinase: pfkA.
D-Fructose 1,6-bisphosphate => D-Fructose 6-phosphate. D-Fructose 1,6-bisphosphate + H2O <=> D-Fructose 6-phosphate + Orthophosphate (R00762, EC 3.1.3.11). Catalysed by fructose-1,6-bisphosphatase II: glpX (CulFRC11_0789).
alpha-D-Glucose 6-phosphate <=> beta-D-Fructose 6-phosphate (R02740, EC 5.3.1.9). Catalysed by glucose-6-phosphate isomerase: pgi.
D-Gluconic acid => 6-Phospho-D-gluconate. ATP + D-Gluconic acid <=> ADP + 6-Phospho-D-gluconate (R01737, EC 2.7.1.12). Catalysed by gluconokinase: idnK (CulFRC11_0189).
D-Ribose <=> D-Ribose 5-phosphate. ATP + D-Ribose <=> ADP + D-Ribose 5-phosphate (R01051, EC 2.7.1.15). Catalysed by ribokinase: rbsK (CulFRC11_0534).
alpha-D-Ribose 1-phosphate <=> D-Ribose 5-phosphate (R01057, EC 5.4.2.2). Catalysed by phosphoglucomutase: pgm (CulFRC11_1767).
2-Deoxy-D-ribose 5-phosphate <=> D-Glyceraldehyde 3-phosphate. 2-Deoxy-D-ribose 5-phosphate <=> D-Glyceraldehyde 3-phosphate + Acetaldehyde (R01066, EC 4.1.2.4). Catalysed by deoxyribose-phosphate aldolase: deoC1 (CulFRC11_0214), deoC2 (CulFRC11_0290).
Deoxyribose <=> 2-Deoxy-D-ribose 5-phosphate. 2-Deoxy-D-ribose 5-phosphate + ADP <=> Deoxyribose + ATP (R02750, EC 2.7.1.15). Catalysed by ribokinase: rbsK.

Name of this pathway: Pentose phosphate pathway - Corynebacterium ramonii FRC0011
KEGG pathway cus00030
Class: Metabolism > Carbohydrate metabolism

Modules complete in this genome
Pentose phosphate pathway (Pentose phosphate cycle) (M00004)
PRPP biosynthesis, ribose-5P => PRPP (M00005)
Pentose phosphate pathway, oxidative phase, glucose-6P => ribulose-5P (M00006)
Pentose phosphate pathway, non-oxidative phase, fructose-6P => ribose-5P (M00007)
